A KEGG organism pathway
Organism: Wallemia mellicola (Eukaryotes > Fungi > Basidiomycetes > Wallemiomycetes)
Genes are placed on KEGG's reference pathway by orthology. The organism may not use every step.
Only part of this genome's gene assignments is listed here.

[Reaction sequence 1 (genes listed for only part of it)]
1) L-Tryptophan => L-Formylkynurenine. L-Tryptophan + Oxygen <=> L-Formylkynurenine (R00678, EC 1.13.11.52). Catalysed by indoleamine 2,3-dioxygenase: WALSEDRAFT_7644.
2) L-Formylkynurenine => L-Kynurenine. Reaction R01959.
3) L-Kynurenine => 3-Hydroxy-L-kynurenine. L-Kynurenine + Oxygen + NADPH + H+ <=> 3-Hydroxy-L-kynurenine + NADP+ + H2O (R01960, EC 1.14.13.9). Catalysed by kynurenine 3-monooxygenase: WALSEDRAFT_61373.
4) 3-Hydroxy-L-kynurenine => 3-Hydroxyanthranilate. 3-Hydroxy-L-kynurenine + H2O <=> 3-Hydroxyanthranilate + L-Alanine (R02668, EC 3.7.1.3). Catalysed by kynureninase: WALSEDRAFT_60416.
5) 3-Hydroxyanthranilate => 2-Amino-3-carboxymuconate semialdehyde. 3-Hydroxyanthranilate + Oxygen <=> 2-Amino-3-carboxymuconate semialdehyde (R02665, EC 1.13.11.6). Catalysed by 3-hydroxyanthranilate 3,4-dioxygenase: WALSEDRAFT_51505.
6) 2-Amino-3-carboxymuconate semialdehyde => 2-Aminomuconate semialdehyde. Reaction R04323.
7) 2-Aminomuconate semialdehyde => 2-Aminomuconate. Reaction R03889.

[Further reactions]
  5-Hydroxy-L-tryptophan => Serotonin. 5-Hydroxy-L-tryptophan <=> Serotonin + CO2 (R02701, EC 4.1.1.28). Catalysed by aromatic-L-amino-acid/L-tryptophan decarboxylase: WALSEDRAFT_60297.
  L-Tryptophan => Tryptamine. L-Tryptophan <=> Tryptamine + CO2 (R00685, EC 4.1.1.105, 4.1.1.28). Catalysed by aromatic-L-amino-acid/L-tryptophan decarboxylase: WALSEDRAFT_60297.
  3-Hydroxyanthranilate => Cinnavalininate. 2 3-Hydroxyanthranilate + 4 Oxygen <=> Cinnavalininate + 2 Superoxide + 2 Hydrogen peroxide + 2 H+ (R02670, EC 1.11.1.6). Catalysed by catalase: WALSEDRAFT_65849.
  Indole-3-acetaldehyde => Indole-3-acetate. Indole-3-acetaldehyde + NAD+ + H2O <=> Indole-3-acetate + NADH + H+ (R02678, EC 1.2.1.3). Catalysed by aldehyde dehydrogenase (NAD+): WALSEDRAFT_31145, WALSEDRAFT_46613, WALSEDRAFT_54711.
  L-Tryptophan => Indolepyruvate. L-Tryptophan + 2-Oxoglutarate <=> Indolepyruvate + L-Glutamate (R00684, EC 2.6.1.27). Catalysed by tryptophan aminotransferase: WALSEDRAFT_70869.
  L-Formylkynurenine => Formylanthranilate. L-Formylkynurenine + H2O <=> Formylanthranilate + L-Alanine (R03936, EC 3.7.1.3). Catalysed by kynureninase: WALSEDRAFT_60416.
  L-Kynurenine => Anthranilate. L-Kynurenine + H2O <=> Anthranilate + L-Alanine (R00987, EC 3.7.1.3). Catalysed by kynureninase: WALSEDRAFT_60416.
  L-Kynurenine => 4-(2-Aminophenyl)-2,4-dioxobutanoate. L-Kynurenine + 2-Oxoglutarate <=> 4-(2-Aminophenyl)-2,4-dioxobutanoate + L-Glutamate (R01956, EC 2.6.1.7). Catalysed by kynurenine aminotransferase: WALSEDRAFT_61441.
  3-Hydroxy-L-kynurenine => 4-(2-Amino-3-hydroxyphenyl)-2,4-dioxobutanoate. 3-Hydroxy-L-kynurenine + 2-Oxoglutarate <=> 4-(2-Amino-3-hydroxyphenyl)-2,4-dioxobutanoate + L-Glutamate (R04171, EC 2.6.1.7). Catalysed by kynurenine aminotransferase: WALSEDRAFT_61441.
  2-Oxoadipate => Glutaryl-CoA. 2-Oxoadipate + CoA + NAD+ <=> Glutaryl-CoA + CO2 + NADH + H+ (R01933, EC 1.2.1.-). Catalysed by dihydrolipoyl dehydrogenase: WALSEDRAFT_52848; 2-oxoglutarate dehydrogenase E2 component (dihydrolipoamide succinyltransferase): WALSEDRAFT_61157.
  Glutaryl-CoA => Crotonoyl-CoA. Glutaryl-CoA + Electron-transferring flavoprotein <=> Crotonoyl-CoA + Reduced electron-transferring flavoprotein + CO2 (R02488, EC 1.3.8.6). Catalysed by glutaryl-CoA dehydrogenase: WALSEDRAFT_60312.
  (S)-3-Hydroxybutanoyl-CoA => Acetoacetyl-CoA. (S)-3-Hydroxybutanoyl-CoA + NAD+ <=> Acetoacetyl-CoA + NADH + H+ (R01975, EC 1.1.1.35). Catalysed by 3-hydroxyacyl-CoA dehydrogenase: WALSEDRAFT_61189.
  Acetoacetyl-CoA => Acetyl-CoA. 2 Acetyl-CoA <=> CoA + Acetoacetyl-CoA (R00238, EC 2.3.1.9). Catalysed by acetyl-CoA C-acetyltransferase: WALSEDRAFT_32865.
  5-Hydroxy-L-tryptophan => 5-Hydroxyindolepyruvate. 5-Hydroxy-L-tryptophan + 2-Oxoglutarate <=> 5-Hydroxyindolepyruvate + L-Glutamate (R02700, EC 2.6.1.27). Catalysed by tryptophan aminotransferase: WALSEDRAFT_70869.
  5-Hydroxy-L-tryptophan => 5-Hydroxy-N-formylkynurenine. 5-Hydroxy-L-tryptophan + Oxygen <=> 5-Hydroxy-N-formylkynurenine (R02702, EC 1.13.11.52). Catalysed by indoleamine 2,3-dioxygenase: WALSEDRAFT_7644.
  5-Hydroxykynurenine => 5-Hydroxykynurenamine. 5-Hydroxykynurenamine + CO2 <=> 5-Hydroxykynurenine (R04909, EC 4.1.1.28). Catalysed by aromatic-L-amino-acid/L-tryptophan decarboxylase: WALSEDRAFT_60297.
  5-Hydroxyindoleacetaldehyde => 5-Hydroxyindoleacetate. 5-Hydroxyindoleacetaldehyde + NAD+ + H2O <=> 5-Hydroxyindoleacetate + H+ + NADH (R04903, EC 1.2.1.3). Catalysed by aldehyde dehydrogenase (NAD+): WALSEDRAFT_31145, WALSEDRAFT_46613, WALSEDRAFT_54711.
  Serotonin => Formyl-5-hydroxykynurenamine. Serotonin + Oxygen <=> Formyl-5-hydroxykynurenamine (R02909, EC 1.13.11.52). Catalysed by indoleamine 2,3-dioxygenase: WALSEDRAFT_7644.
  Melatonin => Formyl-N-acetyl-5-methoxykynurenamine. Melatonin + Oxygen <=> Formyl-N-acetyl-5-methoxykynurenamine (R03628, EC 1.13.11.52). Catalysed by indoleamine 2,3-dioxygenase: WALSEDRAFT_7644.

The pathway described above: Tryptophan metabolism - Wallemia mellicola
KEGG pathway wse00380
Class: Metabolism > Amino acid metabolism
